Organism: Cyphomyrmex costatus. Proteins placed by automatic annotation (unreviewed entries).

Sub-pathway: pyridoxal 5'-phosphate from pyridoxal
Step 1 of 1: pyridoxal kinase (EC 2.7.1.35). Genes: ALC62_03249 (A0A151ILK2)
  pyridoxal + ATP = pyridoxal 5'-phosphate + ADP + H(+) [RHEA:10224]
  pyridoxine + ATP = pyridoxine 5'-phosphate + ADP + H(+) [RHEA:25108]
  pyridoxamine + ATP = pyridoxamine 5'-phosphate + ADP + H(+) [RHEA:25104]

Sub-pathway: pyridoxal 5'-phosphate from pyridoxine 5'-phosphate
Step 1 of 1: pyridoxal 5'-phosphate synthase (EC 1.4.3.5). Genes: ALC62_05002 (A0A195CU74)
  pyridoxine 5'-phosphate + O2 = pyridoxal 5'-phosphate + H2O2 [RHEA:15149]
  pyridoxamine 5'-phosphate + O2 + H2O = pyridoxal 5'-phosphate + H2O2 + NH4(+) [RHEA:15817]

Not placed at a step:
Other members. Genes: ALC62_14813 (A0A151I8A9)

Pathway: pyridoxal 5'-phosphate salvage (cofactor metabolism) in Cyphomyrmex costatus.
